Organism: Hypericibacter terrae. Proteins placed by automatic annotation (unreviewed entries).

Other members. Genes: lspA (FRZ44_06920, A0A5J6MDC9)

Pathway: lipoprotein biosynthesis (signal peptide cleavage) (protein modification) in Hypericibacter terrae.
